Organism: Moraxella macacae 0408225. Proteins placed by automatic annotation (unreviewed entries).

Sub-pathway: IMP from 5-formamido-1-(5-phospho-D-ribosyl)imidazole-4-carboxamide
Step 1 of 1: IMP cyclohydrolase (EC 3.5.4.10); phosphoribosylaminoimidazolecarboxamide formyltransferase (EC 2.1.2.3). Genes: purH (MOMA_00325, L2F7Q1)
  IMP + H2O = 5-formamido-1-(5-phospho-D-ribosyl)imidazole-4-carboxamide [RHEA:18445]
  (6R)-10-formyltetrahydrofolate + 5-amino-1-(5-phospho-beta-D-ribosyl)imidazole-4-carboxamide = 5-formamido-1-(5-phospho-D-ribosyl)imidazole-4-carboxamide + (6S)-5,6,7,8-tetrahydrofolate [RHEA:22192]

Sub-pathway: N(1)-(5-phospho-D-ribosyl)glycinamide from 5-phospho-alpha-D-ribose 1-diphosphate
Step 1 of 2: amidophosphoribosyltransferase (EC 2.4.2.14). Genes: purF (MOMA_06751, L2F5R5)
  5-phospho-beta-D-ribosylamine + L-glutamate + diphosphate = 5-phospho-alpha-D-ribose 1-diphosphate + L-glutamine + H2O [RHEA:14905]
Step 2 of 2: phosphoribosylamine--glycine ligase (EC 6.3.4.13). Genes: purD (MOMA_07836, L2F6B0)
  5-phospho-beta-D-ribosylamine + glycine + ATP = N(1)-(5-phospho-beta-D-ribosyl)glycinamide + ADP + phosphate + H(+) [RHEA:17453]

Sub-pathway: N(2)-formyl-N(1)-(5-phospho-D-ribosyl)glycinamide from N(1)-(5-phospho-D-ribosyl)glycinamide (10-formyl THF route)
Step 1 of 1: phosphoribosylglycinamide formyltransferase 1 (EC 2.1.2.2). Genes: purN (MOMA_00500, L2F7T5)
  N(1)-(5-phospho-beta-D-ribosyl)glycinamide + (6R)-10-formyltetrahydrofolate = N(2)-formyl-N(1)-(5-phospho-beta-D-ribosyl)glycinamide + (6S)-5,6,7,8-tetrahydrofolate + H(+) [RHEA:15053]

Sub-pathway: 5-amino-1-(5-phospho-D-ribosyl)imidazole from N(2)-formyl-N(1)-(5-phospho-D-ribosyl)glycinamide
Step 1 of 2: phosphoribosylformylglycinamidine synthase (EC 6.3.5.3). Genes: purL (MOMA_01980, L2F7Y2)
  N(2)-formyl-N(1)-(5-phospho-beta-D-ribosyl)glycinamide + L-glutamine + ATP + H2O = 2-formamido-N(1)-(5-O-phospho-beta-D-ribosyl)acetamidine + L-glutamate + ADP + phosphate + H(+) [RHEA:17129]
Step 2 of 2: phosphoribosylformylglycinamidine cyclo-ligase (EC 6.3.3.1). Genes: purM (MOMA_00495, L2F7G5)
  2-formamido-N(1)-(5-O-phospho-beta-D-ribosyl)acetamidine + ATP = 5-amino-1-(5-phospho-beta-D-ribosyl)imidazole + ADP + phosphate + H(+) [RHEA:23032]

Sub-pathway: 5-amino-1-(5-phospho-D-ribosyl)imidazole-4-carboxylate from 5-amino-1-(5-phospho-D-ribosyl)imidazole (N5-CAIR route)
Step 1 of 2: 5-(carboxyamino)imidazole ribonucleotide synthase (EC 6.3.4.18). Genes: purK (MOMA_01140, L2F866)
  5-amino-1-(5-phospho-beta-D-ribosyl)imidazole + hydrogencarbonate + ATP = 5-carboxyamino-1-(5-phospho-D-ribosyl)imidazole + ADP + phosphate + 2 H(+) [RHEA:19317]
Step 2 of 2: 5-(carboxyamino)imidazole ribonucleotide mutase (EC 5.4.99.18). Genes: purE (MOMA_01430, L2F7H8)
  5-carboxyamino-1-(5-phospho-D-ribosyl)imidazole + H(+) = 5-amino-1-(5-phospho-D-ribosyl)imidazole-4-carboxylate [RHEA:13193]

Sub-pathway: 5-amino-1-(5-phospho-D-ribosyl)imidazole-4-carboxamide from 5-amino-1-(5-phospho-D-ribosyl)imidazole-4-carboxylate
Step 1 of 2: phosphoribosylaminoimidazolesuccinocarboxamide synthase (EC 6.3.2.6). Genes: purC (MOMA_01280, L2F7E7)
  5-amino-1-(5-phospho-D-ribosyl)imidazole-4-carboxylate + L-aspartate + ATP = (2S)-2-[5-amino-1-(5-phospho-beta-D-ribosyl)imidazole-4-carboxamido]succinate + ADP + phosphate + 2 H(+) [RHEA:22628]
Step 2 of 2: adenylosuccinate lyase (EC 4.3.2.2). Genes: MOMA_07441 (L2F6F1)
  (2S)-2-[5-amino-1-(5-phospho-beta-D-ribosyl)imidazole-4-carboxamido]succinate = 5-amino-1-(5-phospho-beta-D-ribosyl)imidazole-4-carboxamide + fumarate [RHEA:23920]
  N(6)-(1,2-dicarboxyethyl)-AMP = fumarate + AMP [RHEA:16853]

Pathway: IMP biosynthesis via de novo pathway (purine metabolism) in Moraxella macacae 0408225.
